Organism: Spirodela polyrhiza
Source: PlantRegMap
Method: promoter scan with the factor's binding motif, no further support

Genes with the motif in their promoter (93):
Spipo0G0106700, Spipo0G0123700, Spipo0G0126800, Spipo0G0130700, Spipo0G0158900, Spipo0G0160000, Spipo0G0173100, Spipo0G0173200, Spipo10G0001700, Spipo10G0005700, Spipo10G0020200, Spipo11G0004700, Spipo11G0028300, Spipo11G0030600, Spipo11G0033600, Spipo11G0040600, Spipo11G0047500, Spipo11G0047600, Spipo12G0000500, Spipo12G0024300, Spipo12G0051700, Spipo12G0060900, Spipo13G0028900, Spipo13G0039300, Spipo14G0034100,
Spipo15G0033200, Spipo15G0043900, Spipo16G0028100, Spipo16G0056300, Spipo18G0007500, Spipo19G0007400, Spipo19G0024100, Spipo1G0061500, Spipo1G0101400, Spipo1G0111700, Spipo20G0010100, Spipo20G0017300, Spipo21G0021800, Spipo21G0038100, Spipo22G0020800, Spipo22G0038000, Spipo23G0028900, Spipo23G0039700, Spipo24G0003600, Spipo24G0017800, Spipo24G0030500, Spipo25G0013800, Spipo26G0029000, Spipo27G0002900, Spipo27G0012500,
Spipo28G0010200, Spipo29G0009700, Spipo29G0019300, Spipo2G0002500, Spipo2G0037500, Spipo2G0053400, Spipo2G0083500, Spipo2G0099800, Spipo2G0112000, Spipo2G0112900, Spipo30G0001600, Spipo31G0007200, Spipo32G0003500, Spipo3G0057900, Spipo3G0074100, Spipo3G0095400, Spipo3G0103700, Spipo3G0107900, Spipo3G0108000, Spipo4G0000200, Spipo4G0044200, Spipo4G0073500, Spipo4G0077600, Spipo5G0015100, Spipo5G0016000,
Spipo5G0038300, Spipo5G0043800, Spipo5G0059600, Spipo6G0021800, Spipo6G0023000, Spipo6G0064600, Spipo7G0007900, Spipo7G0016100, Spipo7G0033700, Spipo7G0041300, Spipo8G0033900, Spipo9G0018000, Spipo9G0021400, Spipo9G0042500, Spipo9G0043700, Spipo9G0047000, Spipo9G0047500, Spipo9G0053900

Regulon: Spipo19G0037700 targets
